MapMan bin: Cell wall organisation > pectin > xylogalacturonan > biosynthesis
Species: Cucumis sativus
Database: MapMan bin assignment (MapMan store resource 536)
Identifier: 21.3.4.1
Parent bin: Cell wall organisation > pectin > xylogalacturonan
Child terms with annotated genes: Cell wall organisation > pectin > xylogalacturonan > biosynthesis > xylogalacturonan xylosyltransferase (5)

Cell wall organisation > pectin > xylogalacturonan > biosynthesis > xylogalacturonan xylosyltransferase (5):
- csav3_1g027900
- csav3_2g003200
- csav3_6g040280
- csav3_5g039600
- csav3_2g032200
